Organism: Aegilops tauschii
Source: MapMan bin assignment (PLAZA 5.0)

Tryptophan aminotransferase (3):
AET1Gv20281000, AET1Gv20582900, AET3Gv20201800

Flavin-dependent monooxygenase (19):
AET0Gv20065700, AET0Gv20082600, AET2Gv20022900, AET2Gv21173400, AET2Gv21237400, AET2Gv21237600, AET2Gv21237800, AET3Gv20337600, AET3Gv20570500, AET3Gv20669900, AET4Gv20679000, AET5Gv20271100, AET5Gv20527100, AET5Gv21235100, AET5Gv21238000, AET7Gv20156100, AET7Gv20203700, AET7Gv20204700, AET7Gv20205300

MapMan bin: Phytohormone action > auxin > biosynthesis > indole-3-pyruvic acid (IPyA) pathway
Identifier: 11.2.1.1
Parent bin: Phytohormone action > auxin > biosynthesis
Child terms with annotated genes: Phytohormone action > auxin > biosynthesis > indole-3-pyruvic acid (IPyA) pathway > tryptophan aminotransferase (3); Phytohormone action > auxin > biosynthesis > indole-3-pyruvic acid (IPyA) pathway > flavin-dependent monooxygenase (YUCCA) (19)
